Path2Models BMID000000140799: Fluorobenzoate degradation
Organism: Arabidopsis thaliana
1 reaction and 1 gene.
The model assigns no subsystems; reactions are grouped by the KEGG pathway of their KEGG reaction, so a group may be only a fragment of its pathway. Arrows are two-way because the pipeline did not curate directions.

1. 4-fluoromuconolactone lactonohydrolase (MNXR60665_i), EC 3.1.1.45
   H2O + 4-Fluoromuconolactone ⇌ 2 H(+) + maleylacetate + fluoride  (intracellular)
   Genes: AT2G32520